Organism: Marchantia polymorpha
Source: MapMan bin assignment (MapMan store resource 538)

Genes assigned to this bin (1):
- mapoly0115s0027

MapMan bin: Cell wall organisation > hemicellulose > xyloglucan > modification and degradation > 1,2-alpha-fucosidase
Identifier: 21.2.1.2.3
Parent bin: Cell wall organisation > hemicellulose > xyloglucan > modification and degradation
